Clusters of the STRING functional association network
Organism: Kitasatospora griseola

Mostly uncharacterized, incl. Thiaminase activity, and Beta-lactamase superfamily domain: KIQ66567.1 (Hypothetical protein); KIQ66570.1 (Dipeptidyl aminopeptidase); KIQ66571.1 (Transcriptional regulator); KIQ67323.1 (Hypothetical protein); KIQ64559.1 (Aromatic-ring-hydroxylating dioxygenase); KIQ64792.1 (Transcriptional regulator); KIQ64874.1 (Hypothetical protein); KIQ64875.1 (Zn-dependent hydrolase); KIQ65020.1 (Hypothetical protein); KIQ65601.1 (Beta-lactamase); KIQ61530.1 (Hypothetical protein); KIQ63004.1 (Acetyltransferase); KIQ63077.1 (Hypothetical protein); KIQ63288.1 (Hypothetical protein)
Mixed, incl. Beta-lactamase superfamily domain, and Extracellular vesicle: KIQ66567.1 (Hypothetical protein); KIQ64559.1 (Aromatic-ring-hydroxylating dioxygenase); KIQ64874.1 (Hypothetical protein); KIQ64875.1 (Zn-dependent hydrolase); KIQ65020.1 (Hypothetical protein); KIQ65601.1 (Beta-lactamase); KIQ63004.1 (Acetyltransferase); KIQ63077.1 (Hypothetical protein)
Mixed, incl. Platelet-activating factor acetylhydrolase, isoform II, and Helix-turn-helix domain: KIQ66172.1 (Collagen alpha-5(VI) chain); KIQ67195.1 (Hypothetical protein); KIQ66174.1 (Hypothetical protein); KIQ66483.1 (Acetylhydrolase); KIQ66551.1 (Acetylhydrolase); KIQ66642.1 (Acetylhydrolase); KIQ66757.1 (Esterase); KIQ66826.1 (Lipase); KIQ67002.1 (Erythromycin esterase); KIQ67003.1 (MerR family transcriptional regulator); KIQ64515.1 (Hypothetical protein); KIQ64759.1 (Tannase); KIQ65222.1 (Hypothetical protein); KIQ66032.1 (Hypothetical protein); KIQ65394.1 (Hypothetical protein); KIQ65420.1 (MarR family transcriptional regulator); KIQ65519.1 (Hypothetical protein); KIQ65575.1 (Deaminase); KIQ65576.1 (TetR family transcriptional regulator); KIQ65585.1 (Alpha/beta hydrolase); KIQ66099.1 (Hypothetical protein); KIQ65636.1 (GntR family transcriptional regulator); KIQ65637.1 (FAD-binding monooxygenase); KIQ65638.1 (Hypothetical protein); KIQ61903.1 (Hypothetical protein); KIQ62603.1 (Hypothetical protein); KIQ62880.1 (MarR family transcriptional regulator); KIQ62881.1 (Hypothetical protein); KIQ64059.1 (Hypothetical protein); KIQ64149.1 (Acetyltransferase)
Mixed, incl. Platelet-activating factor acetylhydrolase, isoform II, and Helix-turn-helix domain: KIQ66483.1 (Acetylhydrolase); KIQ66551.1 (Acetylhydrolase); KIQ66642.1 (Acetylhydrolase); KIQ66757.1 (Esterase); KIQ66826.1 (Lipase); KIQ67002.1 (Erythromycin esterase); KIQ67003.1 (MerR family transcriptional regulator); KIQ64515.1 (Hypothetical protein); KIQ64759.1 (Tannase); KIQ65222.1 (Hypothetical protein); KIQ66032.1 (Hypothetical protein); KIQ65394.1 (Hypothetical protein); KIQ65420.1 (MarR family transcriptional regulator); KIQ65519.1 (Hypothetical protein); KIQ65575.1 (Deaminase); KIQ65576.1 (TetR family transcriptional regulator); KIQ65585.1 (Alpha/beta hydrolase); KIQ65636.1 (GntR family transcriptional regulator); KIQ65637.1 (FAD-binding monooxygenase); KIQ65638.1 (Hypothetical protein); KIQ62603.1 (Hypothetical protein); KIQ62880.1 (MarR family transcriptional regulator); KIQ62881.1 (Hypothetical protein); KIQ64059.1 (Hypothetical protein); KIQ64149.1 (Acetyltransferase)
Mixed, incl. Platelet-activating factor acetylhydrolase, isoform II, and Tripeptidase activity: KIQ66483.1 (Acetylhydrolase); KIQ66551.1 (Acetylhydrolase); KIQ66642.1 (Acetylhydrolase); KIQ66757.1 (Esterase); KIQ66826.1 (Lipase); KIQ64515.1 (Hypothetical protein); KIQ64759.1 (Tannase); KIQ65222.1 (Hypothetical protein); KIQ65394.1 (Hypothetical protein); KIQ65519.1 (Hypothetical protein); KIQ65585.1 (Alpha/beta hydrolase); KIQ65636.1 (GntR family transcriptional regulator); KIQ65637.1 (FAD-binding monooxygenase); KIQ65638.1 (Hypothetical protein); KIQ62603.1 (Hypothetical protein); KIQ64149.1 (Acetyltransferase)
Platelet-activating factor acetylhydrolase, isoform II, and Trehalose metabolic process: KIQ66483.1 (Acetylhydrolase); KIQ66551.1 (Acetylhydrolase); KIQ66757.1 (Esterase); KIQ66826.1 (Lipase); KIQ64515.1 (Hypothetical protein); KIQ64759.1 (Tannase); KIQ65222.1 (Hypothetical protein); KIQ65394.1 (Hypothetical protein); KIQ65519.1 (Hypothetical protein); KIQ62603.1 (Hypothetical protein)
Platelet-activating factor acetylhydrolase, isoform II, and Trehalose metabolic process: KIQ66483.1 (Acetylhydrolase); KIQ66757.1 (Esterase); KIQ65222.1 (Hypothetical protein); KIQ65394.1 (Hypothetical protein); KIQ65519.1 (Hypothetical protein)
Helix-turn-helix domain, and Putative adhesin: KIQ66032.1 (Hypothetical protein); KIQ65420.1 (MarR family transcriptional regulator); KIQ62880.1 (MarR family transcriptional regulator); KIQ62881.1 (Hypothetical protein); KIQ64059.1 (Hypothetical protein)
Mixed, incl. Hemerythrin-like, and Antibiotic biosynthesis monooxygenase: KIQ66172.1 (Collagen alpha-5(VI) chain); KIQ67195.1 (Hypothetical protein); KIQ66174.1 (Hypothetical protein); KIQ66099.1 (Hypothetical protein); KIQ61903.1 (Hypothetical protein)
Mixed, incl. MOSC, N-terminal beta barrel, and Trehalose metabolic process: KIQ65888.1 (GNAT family acetyltransferase); KIQ64506.1 (MerR family transcriptional regulator); KIQ64507.1 (Peptidase M48); KIQ64508.1 (Hypothetical protein); KIQ64509.1 (Hypothetical protein)
Mixed, incl. DNA glycosylase AlkZ-like, and Carbon-sulfur lyase activity: KIQ66498.1 (Glyoxalase); KIQ66499.1 (LuxR family transcriptional regulator); KIQ66887.1 (Hypothetical protein); KIQ65207.1 (Hypothetical protein); KIQ64114.1 (Hypothetical protein)
aminoacyl-tRNA ligase activity, and rRNA methyltransferase activity: KIQ66167.1 (2'-5' RNA ligase); KIQ66610.1 (phenylalanyl-tRNA synthetase subunit alpha); valS (valine--tRNA ligase); KIQ66855.1 (tyrosyl-tRNA synthetase); KIQ67350.1 (Holliday junction resolvase); alaS (alanyl-tRNA synthetase); pheT (phenylalanyl-tRNA synthetase subunit beta); pheS (phenylalanyl-tRNA synthetase subunit alpha); tyrS (tyrosyl-tRNA synthetase); ileS (isoleucyl-tRNA synthase); glyQS (glycyl-tRNA ligase); leuS (leucyl-tRNA synthetase); valS-2 (valyl-tRNA synthetase); KIQ62153.1 (tryptophanyl-tRNA synthetase); metG (methionyl-tRNA synthetase); serS (seryl-tRNA synthetase); serS-2 (seryl-tRNA synthetase); rsmI (uroporphyrin-III methyltransferase); metG-2 (methionyl-tRNA synthetase); KIQ63378.1 (AraC family transcriptional regulator); KIQ63379.1 (Hypothetical protein); rsmA (16S rRNA methyltransferase); ispE (4-diphosphocytidyl-2C-methyl-D-erythritol kinase); KIQ63384.1 (Glycerophosphodiester phosphodiesterase); argS (arginyl-tRNA synthetase); proS (prolyl-tRNA synthetase)
Mixed, incl. Tetracycline repressor TetR, C-terminal, and Trypsin-co-occurring domain 2: KIQ66287.1 (TetR family transcriptional regulator); KIQ66543.1 (TetR family transcriptional regulator); KIQ66544.1 (Hydrolase); KIQ66811.1 (phytanoyl-CoA dioxygenase); KIQ66812.1 (Hypothetical protein); KIQ66897.1 (Hypothetical protein); KIQ66898.1 (TetR family transcriptional regulator); KIQ67005.1 (Transcriptional regulator); KIQ66125.1 (TetR family transcriptional regulator); KIQ65733.1 (FAD-dependent oxidoreductase); KIQ65734.1 (Acetyltransferase)
Tetracycline repressor TetR, C-terminal, and Dioxin degradation: KIQ66287.1 (TetR family transcriptional regulator); KIQ66543.1 (TetR family transcriptional regulator); KIQ66544.1 (Hydrolase); KIQ66125.1 (TetR family transcriptional regulator); KIQ65733.1 (FAD-dependent oxidoreductase); KIQ65734.1 (Acetyltransferase)
aminoacyl-tRNA ligase activity: KIQ66167.1 (2'-5' RNA ligase); KIQ66610.1 (phenylalanyl-tRNA synthetase subunit alpha); valS (valine--tRNA ligase); KIQ66855.1 (tyrosyl-tRNA synthetase); pheT (phenylalanyl-tRNA synthetase subunit beta); pheS (phenylalanyl-tRNA synthetase subunit alpha); tyrS (tyrosyl-tRNA synthetase); ileS (isoleucyl-tRNA synthase); glyQS (glycyl-tRNA ligase); leuS (leucyl-tRNA synthetase); valS-2 (valyl-tRNA synthetase); metG (methionyl-tRNA synthetase); serS-2 (seryl-tRNA synthetase); argS (arginyl-tRNA synthetase); proS (prolyl-tRNA synthetase)
Aminoacyl-tRNA synthetase, class Ia, anticodon-binding, and Aminoacyl-tRNA synthetase, class II (G/ P/ S/T): valS (valine--tRNA ligase); tyrS (tyrosyl-tRNA synthetase); ileS (isoleucyl-tRNA synthase); glyQS (glycyl-tRNA ligase); leuS (leucyl-tRNA synthetase); valS-2 (valyl-tRNA synthetase); metG (methionyl-tRNA synthetase); serS-2 (seryl-tRNA synthetase); argS (arginyl-tRNA synthetase); proS (prolyl-tRNA synthetase)
Mostly uncharacterized, incl. Lanthionine synthetase C-like, and HTH-type transcriptional repressor KstR, C-terminal: KIQ66180.1 (Hypothetical protein); KIQ66267.1 (TetR family transcriptional regulator); KIQ66307.1 (Membrane protein); KIQ66637.1 (Hypothetical protein); KIQ64773.1 (Hypothetical protein); KIQ64774.1 (Hypothetical protein); KIQ64945.1 (Hypothetical protein); KIQ64946.1 (Hypothetical protein); KIQ64947.1 (Hypothetical protein); KIQ65994.1 (MerR family transcriptional regulator); KIQ65995.1 (Cyclohexanone monooxygenase); KIQ65072.1 (Alpha/beta hydrolase); KIQ65073.1 (Short-chain dehydrogenase); KIQ65996.1 (F5/8 type C domain protein); KIQ65138.1 (Metal-dependent hydrolase); KIQ66007.1 (Xaa-Pro aminopeptidase); KIQ65140.1 (Short-chain dehydrogenase); KIQ65141.1 (Hypothetical protein); KIQ65142.1 (Lysine transporter LysE); KIQ65171.1 (Hypothetical protein); KIQ65250.1 (Translation initiation factor 2); KIQ65337.1 (Hypothetical protein); KIQ65418.1 (Hypothetical protein); KIQ65593.1 (Hypothetical protein); KIQ65616.1 (MarR family transcriptional regulator); KIQ66100.1 (Hypothetical protein); KIQ65787.1 (Hypothetical protein); KIQ65788.1 (Serine/threonine protein kinase); KIQ63842.1 (Hypothetical protein); KIQ61612.1 (Transcriptional regulator); KIQ61629.1 (Hypothetical protein); KIQ61947.1 (Hypothetical protein); KIQ63910.1 (Prenyltransferase); KIQ61951.1 (Methyltransferase); KIQ61952.1 (Glycosyl transferase family 1); KIQ61953.1 (TetR family transcriptional regulator); KIQ62672.1 (Lantibiotic dehydratase); KIQ64028.1 (Hypothetical protein); KIQ62674.1 (Hypothetical protein); KIQ62764.1 (Hypothetical protein); KIQ64042.1 (Hypothetical protein); KIQ64043.1 (Hypothetical protein); KIQ62774.1 (Hypothetical protein); KIQ62792.1 (ATP-binding protein); KIQ62859.1 (Hypothetical protein); KIQ64100.1 (Hypothetical protein); KIQ63132.1 (Hypothetical protein); KIQ63192.1 (Hypothetical protein); KIQ63193.1 (Hypothetical protein); KIQ63675.1 (Hypothetical protein); KIQ64225.1 (Alkane 1-monooxygenase)
Mostly uncharacterized, incl. Lanthionine synthetase C-like, and Homoserine kinase activity: KIQ66180.1 (Hypothetical protein); KIQ66637.1 (Hypothetical protein); KIQ64773.1 (Hypothetical protein); KIQ64774.1 (Hypothetical protein); KIQ64945.1 (Hypothetical protein); KIQ64946.1 (Hypothetical protein); KIQ64947.1 (Hypothetical protein); KIQ65250.1 (Translation initiation factor 2); KIQ65337.1 (Hypothetical protein); KIQ65418.1 (Hypothetical protein); KIQ65616.1 (MarR family transcriptional regulator); KIQ66100.1 (Hypothetical protein); KIQ65787.1 (Hypothetical protein); KIQ65788.1 (Serine/threonine protein kinase); KIQ63842.1 (Hypothetical protein); KIQ61629.1 (Hypothetical protein); KIQ62672.1 (Lantibiotic dehydratase); KIQ64028.1 (Hypothetical protein); KIQ62674.1 (Hypothetical protein); KIQ64042.1 (Hypothetical protein); KIQ64043.1 (Hypothetical protein); KIQ62774.1 (Hypothetical protein); KIQ62792.1 (ATP-binding protein); KIQ62859.1 (Hypothetical protein); KIQ64100.1 (Hypothetical protein); KIQ63132.1 (Hypothetical protein); KIQ63192.1 (Hypothetical protein); KIQ63193.1 (Hypothetical protein); KIQ63675.1 (Hypothetical protein); KIQ64225.1 (Alkane 1-monooxygenase)
Mostly uncharacterized, incl. WGR domain, and CAAX-box protein processing: KIQ66180.1 (Hypothetical protein); KIQ66637.1 (Hypothetical protein); KIQ64773.1 (Hypothetical protein); KIQ64774.1 (Hypothetical protein); KIQ65250.1 (Translation initiation factor 2); KIQ66100.1 (Hypothetical protein); KIQ63842.1 (Hypothetical protein); KIQ61629.1 (Hypothetical protein); KIQ62674.1 (Hypothetical protein); KIQ64042.1 (Hypothetical protein); KIQ64043.1 (Hypothetical protein); KIQ62774.1 (Hypothetical protein); KIQ64100.1 (Hypothetical protein); KIQ63132.1 (Hypothetical protein)
Mixed, incl. CAAX-box protein processing, and PucR C-terminal helix-turn-helix domain: KIQ65250.1 (Translation initiation factor 2); KIQ66100.1 (Hypothetical protein); KIQ63842.1 (Hypothetical protein); KIQ62674.1 (Hypothetical protein); KIQ64100.1 (Hypothetical protein); KIQ63132.1 (Hypothetical protein)
Mixed, incl. WGR domain, and Papain-like cysteine peptidase superfamily: KIQ66180.1 (Hypothetical protein); KIQ66637.1 (Hypothetical protein); KIQ61629.1 (Hypothetical protein); KIQ64042.1 (Hypothetical protein); KIQ64043.1 (Hypothetical protein); KIQ62774.1 (Hypothetical protein)
Mixed, incl. Lanthionine synthetase C-like, and Lantibiotic dehydratase, N-terminal: KIQ64945.1 (Hypothetical protein); KIQ64946.1 (Hypothetical protein); KIQ64947.1 (Hypothetical protein); KIQ65337.1 (Hypothetical protein); KIQ65418.1 (Hypothetical protein); KIQ65616.1 (MarR family transcriptional regulator); KIQ65787.1 (Hypothetical protein); KIQ65788.1 (Serine/threonine protein kinase); KIQ62672.1 (Lantibiotic dehydratase); KIQ64028.1 (Hypothetical protein); KIQ62792.1 (ATP-binding protein); KIQ62859.1 (Hypothetical protein); KIQ63675.1 (Hypothetical protein); KIQ64225.1 (Alkane 1-monooxygenase)
Mixed, incl. Side of membrane, and Luciferase-like domain: KIQ65418.1 (Hypothetical protein); KIQ65616.1 (MarR family transcriptional regulator); KIQ62792.1 (ATP-binding protein); KIQ63675.1 (Hypothetical protein); KIQ64225.1 (Alkane 1-monooxygenase)
Aminoacyl-tRNA synthetase, class Ia, anticodon-binding: ileS (isoleucyl-tRNA synthase); leuS (leucyl-tRNA synthetase); metG (methionyl-tRNA synthetase); argS (arginyl-tRNA synthetase); proS (prolyl-tRNA synthetase)
Lanthionine synthetase C-like, and ABC transporter: KIQ64945.1 (Hypothetical protein); KIQ64946.1 (Hypothetical protein); KIQ64947.1 (Hypothetical protein); KIQ65787.1 (Hypothetical protein); KIQ65788.1 (Serine/threonine protein kinase)
Mostly uncharacterized, incl. HTH-type transcriptional repressor KstR, C-terminal, and Metalloexopeptidase activity: KIQ66267.1 (TetR family transcriptional regulator); KIQ66307.1 (Membrane protein); KIQ65994.1 (MerR family transcriptional regulator); KIQ65995.1 (Cyclohexanone monooxygenase); KIQ65072.1 (Alpha/beta hydrolase); KIQ65073.1 (Short-chain dehydrogenase); KIQ65996.1 (F5/8 type C domain protein); KIQ65138.1 (Metal-dependent hydrolase); KIQ66007.1 (Xaa-Pro aminopeptidase); KIQ65140.1 (Short-chain dehydrogenase); KIQ65141.1 (Hypothetical protein); KIQ65142.1 (Lysine transporter LysE); KIQ65171.1 (Hypothetical protein); KIQ65593.1 (Hypothetical protein); KIQ61612.1 (Transcriptional regulator); KIQ61947.1 (Hypothetical protein); KIQ63910.1 (Prenyltransferase); KIQ61951.1 (Methyltransferase); KIQ61952.1 (Glycosyl transferase family 1); KIQ61953.1 (TetR family transcriptional regulator); KIQ62764.1 (Hypothetical protein)
Mostly uncharacterized, incl. Flavin monooxygenase-like, and P-aminobenzoate N-oxygenase AurF: KIQ66307.1 (Membrane protein); KIQ65994.1 (MerR family transcriptional regulator); KIQ65995.1 (Cyclohexanone monooxygenase); KIQ65072.1 (Alpha/beta hydrolase); KIQ65073.1 (Short-chain dehydrogenase); KIQ65138.1 (Metal-dependent hydrolase); KIQ66007.1 (Xaa-Pro aminopeptidase); KIQ65140.1 (Short-chain dehydrogenase); KIQ65141.1 (Hypothetical protein); KIQ65142.1 (Lysine transporter LysE); KIQ61612.1 (Transcriptional regulator)
Mixed, incl. Flavin monooxygenase-like, and P-aminobenzoate N-oxygenase AurF: KIQ66307.1 (Membrane protein); KIQ65994.1 (MerR family transcriptional regulator); KIQ65995.1 (Cyclohexanone monooxygenase); KIQ65072.1 (Alpha/beta hydrolase); KIQ65073.1 (Short-chain dehydrogenase); KIQ61612.1 (Transcriptional regulator)
Mixed, incl. LysE type translocator, and Peptidase M24: KIQ65138.1 (Metal-dependent hydrolase); KIQ66007.1 (Xaa-Pro aminopeptidase); KIQ65140.1 (Short-chain dehydrogenase); KIQ65141.1 (Hypothetical protein); KIQ65142.1 (Lysine transporter LysE)
Mixed, incl. HTH-type transcriptional repressor KstR, C-terminal, and Penicillin amidase: KIQ66267.1 (TetR family transcriptional regulator); KIQ65996.1 (F5/8 type C domain protein); KIQ65171.1 (Hypothetical protein); KIQ65593.1 (Hypothetical protein); KIQ61947.1 (Hypothetical protein); KIQ63910.1 (Prenyltransferase); KIQ61951.1 (Methyltransferase); KIQ61952.1 (Glycosyl transferase family 1); KIQ61953.1 (TetR family transcriptional regulator); KIQ62764.1 (Hypothetical protein)
Mixed, incl. Methyltransferase domain, and HTH-type transcriptional repressor KstR, C-terminal: KIQ61947.1 (Hypothetical protein); KIQ63910.1 (Prenyltransferase); KIQ61951.1 (Methyltransferase); KIQ61952.1 (Glycosyl transferase family 1); KIQ61953.1 (TetR family transcriptional regulator)
Mostly uncharacterized, incl. Domin of unknown function DUF5937, and Alpha/beta hydrolase: KIQ66295.1 (Hypothetical protein); KIQ66437.1 (AurF domain containing protein); KIQ67248.1 (Inorganic polyphosphate kinase); KIQ66438.1 (4-aminobutyrate aminotransferase); KIQ66557.1 (ArsR family transcriptional regulator); KIQ66629.1 (GNAT family acetyltransferase); KIQ66686.1 (Hypothetical protein); KIQ66687.1 (Hypothetical protein); KIQ66688.1 (XRE family transcriptional regulator); KIQ66739.1 (Acetyltransferase); KIQ67318.1 (Hypothetical protein); KIQ67351.1 (Transposase); KIQ67114.1 (Membrane protein); KIQ64374.1 (Branched-chain amino acid ABC transporter); KIQ65859.1 (Branched-chain amino acid ABC transporter permease); KIQ64499.1 (Hypothetical protein); KIQ64725.1 (PadR family transcriptional regulator); KIQ64726.1 (Alpha/beta hydrolase); KIQ64826.1 (Antibiotic biosynthesis monooxygenase); KIQ64997.1 (ArsR family transcriptional regulator); KIQ64998.1 (MFS transporter); KIQ65028.1 (Hypothetical protein); KIQ65075.1 (Hypothetical protein); KIQ65076.1 (Hypothetical protein); KIQ65174.1 (Hypothetical protein); KIQ65389.1 (GNAT family acetyltransferase); KIQ66103.1 (Hypothetical protein); KIQ65699.1 (Hypothetical protein); KIQ66135.1 (Hypothetical protein); KIQ61525.1 (Hypothetical protein); KIQ63896.1 (Siderophore biosynthesis protein); KIQ61873.1 (Siderophore biosynthesis protein); KIQ63897.1 (Transporter); KIQ63908.1 (Transposase); KIQ62019.1 (LuxR family transcriptional regulator); KIQ63918.1 (Hypothetical protein); KIQ62020.1 (Membrane protein); KIQ62021.1 (Hypothetical protein); KIQ62022.1 (Hypothetical protein); KIQ62439.1 (Hypothetical protein); KIQ62440.1 (Membrane protein); KIQ62681.1 (Hypothetical protein); KIQ62682.1 (SpdA protein); KIQ62683.1 (Hypothetical protein); KIQ62684.1 (Hypothetical protein); KIQ62747.1 (Transposase); KIQ62772.1 (Transposase); KIQ64099.1 (Membrane protein); KIQ64109.1 (Hypothetical protein); KIQ63109.1 (Regulatory protein); KIQ64112.1 (Hypothetical protein); KIQ64145.1 (Hypothetical protein); KIQ63424.1 (DNA-binding protein); KIQ63465.1 (Hypothetical protein); KIQ63673.1 (Hypothetical protein)
Mostly uncharacterized, incl. Domin of unknown function DUF5937, and DDE transposase sub-family: KIQ66295.1 (Hypothetical protein); KIQ66437.1 (AurF domain containing protein); KIQ67248.1 (Inorganic polyphosphate kinase); KIQ66438.1 (4-aminobutyrate aminotransferase); KIQ66557.1 (ArsR family transcriptional regulator); KIQ66629.1 (GNAT family acetyltransferase); KIQ66686.1 (Hypothetical protein); KIQ66687.1 (Hypothetical protein); KIQ66688.1 (XRE family transcriptional regulator); KIQ66739.1 (Acetyltransferase); KIQ67318.1 (Hypothetical protein); KIQ67351.1 (Transposase); KIQ67114.1 (Membrane protein); KIQ64374.1 (Branched-chain amino acid ABC transporter); KIQ65859.1 (Branched-chain amino acid ABC transporter permease); KIQ64725.1 (PadR family transcriptional regulator); KIQ64726.1 (Alpha/beta hydrolase); KIQ64826.1 (Antibiotic biosynthesis monooxygenase); KIQ64997.1 (ArsR family transcriptional regulator); KIQ64998.1 (MFS transporter); KIQ65028.1 (Hypothetical protein); KIQ65174.1 (Hypothetical protein); KIQ65389.1 (GNAT family acetyltransferase); KIQ66103.1 (Hypothetical protein); KIQ65699.1 (Hypothetical protein); KIQ66135.1 (Hypothetical protein); KIQ61525.1 (Hypothetical protein); KIQ63896.1 (Siderophore biosynthesis protein); KIQ61873.1 (Siderophore biosynthesis protein); KIQ63897.1 (Transporter); KIQ63908.1 (Transposase); KIQ62439.1 (Hypothetical protein); KIQ62440.1 (Membrane protein); KIQ62747.1 (Transposase); KIQ62772.1 (Transposase); KIQ64099.1 (Membrane protein); KIQ64109.1 (Hypothetical protein); KIQ63109.1 (Regulatory protein); KIQ64112.1 (Hypothetical protein); KIQ64145.1 (Hypothetical protein); KIQ63424.1 (DNA-binding protein); KIQ63465.1 (Hypothetical protein)
Mostly uncharacterized, incl. DDE transposase sub-family, and Sulfolobus virus STSV1, Orf64: KIQ66295.1 (Hypothetical protein); KIQ66437.1 (AurF domain containing protein); KIQ67248.1 (Inorganic polyphosphate kinase); KIQ66438.1 (4-aminobutyrate aminotransferase); KIQ66629.1 (GNAT family acetyltransferase); KIQ66686.1 (Hypothetical protein); KIQ66687.1 (Hypothetical protein); KIQ66688.1 (XRE family transcriptional regulator); KIQ66739.1 (Acetyltransferase); KIQ67318.1 (Hypothetical protein); KIQ67351.1 (Transposase); KIQ65174.1 (Hypothetical protein); KIQ65389.1 (GNAT family acetyltransferase); KIQ66103.1 (Hypothetical protein); KIQ65699.1 (Hypothetical protein); KIQ66135.1 (Hypothetical protein); KIQ63896.1 (Siderophore biosynthesis protein); KIQ61873.1 (Siderophore biosynthesis protein); KIQ63897.1 (Transporter); KIQ63908.1 (Transposase); KIQ62439.1 (Hypothetical protein); KIQ62440.1 (Membrane protein); KIQ62747.1 (Transposase); KIQ62772.1 (Transposase); KIQ64109.1 (Hypothetical protein); KIQ63109.1 (Regulatory protein); KIQ64112.1 (Hypothetical protein); KIQ64145.1 (Hypothetical protein); KIQ63424.1 (DNA-binding protein); KIQ63465.1 (Hypothetical protein)
Mostly uncharacterized, incl. DDE transposase sub-family, and Domain of unknown function DUF5753: KIQ66295.1 (Hypothetical protein); KIQ66437.1 (AurF domain containing protein); KIQ67248.1 (Inorganic polyphosphate kinase); KIQ66438.1 (4-aminobutyrate aminotransferase); KIQ66629.1 (GNAT family acetyltransferase); KIQ66686.1 (Hypothetical protein); KIQ66687.1 (Hypothetical protein); KIQ66688.1 (XRE family transcriptional regulator); KIQ66739.1 (Acetyltransferase); KIQ67318.1 (Hypothetical protein); KIQ67351.1 (Transposase); KIQ65174.1 (Hypothetical protein); KIQ65389.1 (GNAT family acetyltransferase); KIQ66103.1 (Hypothetical protein); KIQ65699.1 (Hypothetical protein); KIQ63908.1 (Transposase); KIQ62747.1 (Transposase); KIQ62772.1 (Transposase); KIQ63109.1 (Regulatory protein); KIQ64112.1 (Hypothetical protein); KIQ63424.1 (DNA-binding protein); KIQ63465.1 (Hypothetical protein)
Mixed, incl. Domain of unknown function DUF5753, and Lamin tail domain: KIQ66295.1 (Hypothetical protein); KIQ66629.1 (GNAT family acetyltransferase); KIQ66686.1 (Hypothetical protein); KIQ66687.1 (Hypothetical protein); KIQ66688.1 (XRE family transcriptional regulator); KIQ67318.1 (Hypothetical protein); KIQ65174.1 (Hypothetical protein); KIQ65389.1 (GNAT family acetyltransferase); KIQ63109.1 (Regulatory protein); KIQ64112.1 (Hypothetical protein); KIQ63465.1 (Hypothetical protein)
Mixed, incl. Helix-turn-helix domain, and FR47-like protein: KIQ66629.1 (GNAT family acetyltransferase); KIQ66686.1 (Hypothetical protein); KIQ66687.1 (Hypothetical protein); KIQ66688.1 (XRE family transcriptional regulator); KIQ67318.1 (Hypothetical protein); KIQ65389.1 (GNAT family acetyltransferase)
Mixed, incl. Lamin tail domain, and protein-L-isoaspartate (D-aspartate) O-methyltransferase activity: KIQ66295.1 (Hypothetical protein); KIQ65174.1 (Hypothetical protein); KIQ63109.1 (Regulatory protein); KIQ64112.1 (Hypothetical protein); KIQ63465.1 (Hypothetical protein)
Mixed, incl. DDE transposase sub-family, and Transposase, Helix-turn-helix domain: KIQ66437.1 (AurF domain containing protein); KIQ67248.1 (Inorganic polyphosphate kinase); KIQ66438.1 (4-aminobutyrate aminotransferase); KIQ66739.1 (Acetyltransferase); KIQ67351.1 (Transposase); KIQ65699.1 (Hypothetical protein); KIQ63908.1 (Transposase); KIQ62747.1 (Transposase); KIQ62772.1 (Transposase); KIQ63424.1 (DNA-binding protein)
